A KEGG organism pathway
Organism: Anoplophora glabripennis (Asian longhorned beetle) (Eukaryotes > Animals > Insects > Coleoptera)
The steps and any description are KEGG's general ones. This genome's genes are matched to them by orthology.

Reaction sequence 1:
Step 1: Dolichyl phosphate => N-Acetyl-D-glucosaminyldiphosphodolichol. UDP-N-acetyl-alpha-D-glucosamine + Dolichyl phosphate <=> UMP + N-Acetyl-D-glucosaminyldiphosphodolichol (R05969, EC 2.7.8.15). Catalysed by UDP-N-acetylglucosamine--dolichyl-phosphate N-acetylglucosaminephosphotransferase: Alg7 (108912844).
Step 2: N-Acetyl-D-glucosaminyldiphosphodolichol => N,N'-Chitobiosyldiphosphodolichol. UDP-N-acetyl-D-glucosamine + N-Acetyl-D-glucosaminyldiphosphodolichol <=> UDP + N,N'-Chitobiosyldiphosphodolichol (R05970, EC 2.4.1.141). Catalysed by beta-1,4-N-acetylglucosaminyltransferase: Alg13 (108904451), 108915809; beta-1,4-N-acetylglucosaminyltransferase: Alg14 (108913540).
Step 3: N,N'-Chitobiosyldiphosphodolichol => (GlcNAc)2 (Man)1 (PP-Dol)1. GDP-D-mannose + N,N'-Chitobiosyldiphosphodolichol <=> GDP + G00003 (R05972, EC 2.4.1.142). Catalysed by beta-1,4-mannosyltransferase: Alg1 (108912257).
Step 4: (GlcNAc)2 (Man)1 (PP-Dol)1 => (GlcNAc)2 (Man)2 (PP-Dol)1. GDP-D-mannose + G00003 <=> GDP + G00004 (R05973, EC 2.4.1.132). Catalysed by alpha-1,3/alpha-1,6-mannosyltransferase: 108912131, 108917327.
Step 5: (GlcNAc)2 (Man)2 (PP-Dol)1 => (GlcNAc)2 (Man)3 (PP-Dol)1. GDP-D-mannose + G00004 <=> GDP + G00005 (R06238, EC 2.4.1.257). Catalysed by alpha-1,3/alpha-1,6-mannosyltransferase: 108912131, 108917327.
Step 6: (GlcNAc)2 (Man)3 (PP-Dol)1 => (GlcNAc)2 (Man)4 (PP-Dol)1. G00005 + GDP-D-mannose <=> G10526 + GDP (R06127, EC 2.4.1.131). Catalysed by alpha-1,2-mannosyltransferase: 108911819.
Step 7: (GlcNAc)2 (Man)4 (PP-Dol)1 => (GlcNAc)2 (Man)5 (PP-Dol)1. G10526 + GDP-D-mannose <=> G00006 + GDP (R06128, EC 2.4.1.131). Catalysed by alpha-1,2-mannosyltransferase: 108911819.
Step 8: (GlcNAc)2 (Man)5 (PP-Dol)1 => (GlcNAc)2 (Man)6 (PP-Dol)1. Dolichyl phosphate D-mannose + G00006 <=> Dolichyl phosphate + G10595 (R06258, EC 2.4.1.258). Catalysed by alpha-1,3-mannosyltransferase: Alg3 (108904073).
Step 9: (GlcNAc)2 (Man)6 (PP-Dol)1 => (GlcNAc)2 (Man)7 (PP-Dol)1. Dolichyl phosphate D-mannose + G10595 <=> Dolichyl phosphate + G10596 (R06259, EC 2.4.1.259). Catalysed by alpha-1,2-mannosyltransferase: 108912877.
Step 10: (GlcNAc)2 (Man)7 (PP-Dol)1 => (GlcNAc)2 (Man)8 (PP-Dol)1. Dolichyl phosphate D-mannose + G10596 <=> Dolichyl phosphate + G10597 (R06260, EC 2.4.1.260). Catalysed by alpha-1,6-mannosyltransferase: 108909635.
Step 11: (GlcNAc)2 (Man)8 (PP-Dol)1 => (GlcNAc)2 (Man)9 (PP-Dol)1. Dolichyl phosphate D-mannose + G10597 <=> Dolichyl phosphate + G00007 (R06261, EC 2.4.1.261). Catalysed by alpha-1,2-mannosyltransferase: 108912877.
Step 12: From the substrate of step 1: Dolichyl phosphate => Dolichyl beta-D-glucosyl phosphate. UDP-glucose + Dolichyl phosphate <=> UDP + Dolichyl beta-D-glucosyl phosphate (R01005, EC 2.4.1.117). Catalysed by dolichyl-phosphate beta-glucosyltransferase: wol (108911554).
Step 13: Dolichyl beta-D-glucosyl phosphate + (GlcNAc)2 (Man)9 (PP-Dol)1 => (Glc)1 (GlcNAc)2 (Man)9 (PP-Dol)1. Dolichyl D-glucosyl phosphate + G00007 <=> Dolichyl phosphate + G10598 (R06262, EC 2.4.1.267). Catalysed by alpha-1,3-glucosyltransferase: gny (108911830).
Step 14: (Glc)1 (GlcNAc)2 (Man)9 (PP-Dol)1 => (Glc)2 (GlcNAc)2 (Man)9 (PP-Dol)1. Dolichyl D-glucosyl phosphate + G10598 <=> Dolichyl phosphate + G10599 (R06263, EC 2.4.1.265). Catalysed by alpha-1,3-glucosyltransferase: xit (108904424).
Step 15: (Glc)2 (GlcNAc)2 (Man)9 (PP-Dol)1 => (Glc)3 (GlcNAc)2 (Man)9 (PP-Dol)1. Dolichyl D-glucosyl phosphate + G10599 <=> Dolichyl phosphate + G00008 (R06264, EC 2.4.1.256). Catalysed by alpha-1,2-glucosyltransferase: 108907485.

Reaction sequence 2:
Step 1: (Glc)3 (GlcNAc)2 (Man)9 (Asn)1 => (Glc)2 (GlcNAc)2 (Man)9 (Asn)1. H2O + G00009 <=> beta-D-Glucose + G00171 (R05979, EC 3.2.1.106). Catalysed by mannosyl-oligosaccharide glucosidase: 108914645.
Step 2: (Glc)2 (GlcNAc)2 (Man)9 (Asn)1 => (Glc)1 (GlcNAc)2 (Man)9 (Asn)1. H2O + G00171 <=> D-Glucose + G00010 (R05980, EC 3.2.1.207). Catalysed by mannosyl-oligosaccharide alpha-1,3-glucosidase: 108904462, 108904463, 108904474, 108904478, 108904479, 108904480, 108904484, GCS2alpha (108907955).
Step 3: (Glc)1 (GlcNAc)2 (Man)9 (Asn)1 => (GlcNAc)2 (Man)9 (Asn)1. H2O + G00010 <=> D-Glucose + G00011 (R05981, EC 3.2.1.207). Catalysed by mannosyl-oligosaccharide alpha-1,3-glucosidase: 108904462, 108904463, 108904474, 108904478, 108904479, 108904480, 108904484, GCS2alpha.
Step 4: (GlcNAc)2 (Man)9 (Asn)1 => (GlcNAc)2 (Man)8 (Asn)1. H2O + G00011 <=> D-Mannose + G10694 (R06722, EC 3.2.1.209). Catalysed by endoplasmic reticulum Man9GlcNAc2 1,2-alpha-mannosidase: alpha-Man-Ib (108910434).
Step 5: (GlcNAc)2 (Man)8 (Asn)1 => (GlcNAc)2 (Man)5 (Asn)1. G10694 + 3 H2O <=> G00012 + 3 D-Mannose (R12479, EC 3.2.1.113). Catalysed by mannosyl-oligosaccharide alpha-1,2-mannosidase: 108909205.

Reaction sequence 3 (genes listed for only part of it):
Step 1: (GlcNAc)3 (Man)5 (Asn)1 => (GlcNAc)3 (Man)3 (Asn)1. G00013 + 2 H2O <=> G00014 + 2 alpha-D-Mannose (R05984, EC 3.2.1.114). Catalysed by alpha-mannosidase II: 108912629.
Step 2: (GlcNAc)3 (Man)3 (Asn)1 => (GlcNAc)4 (Man)3 (Asn)1. UDP-N-acetyl-D-glucosamine + G00014 <=> UDP + G00015 (R05985, EC 2.4.1.143). Catalysed by alpha-1,6-mannosyl-glycoprotein beta-1,2-N-acetylglucosaminyltransferase: 108907469.
Step 3: (GlcNAc)4 (Man)3 (Asn)1 => (GlcNAc)5 (Man)3 (Asn)1. UDP-N-acetyl-D-glucosamine + G00015 <=> UDP + G00019 (R05986, EC 2.4.1.144). Catalysed by beta-1,4-mannosyl-glycoprotein beta-1,4-N-acetylglucosaminyltransferase: 108912843.
Step 4: From the product of step 2: (GlcNAc)4 (Man)3 (Asn)1 => (GlcNAc)5 (Man)3 (Asn)1. UDP-N-acetyl-D-glucosamine + G00015 <=> UDP + G00020 (R05987, EC 2.4.1.145). Catalysed by alpha-1,3-mannosylglycoprotein beta-1,4-N-acetylglucosaminyltransferase A/B: Mgat4a (108911728).
Step 5: (GlcNAc)5 (Man)3 (Asn)1 => (GlcNAc)6 (Man)3 (Asn)1. Reaction R05991. No gene is listed for this step.
Step 6: (GlcNAc)6 (Man)3 (Asn)1 => (GlcNAc)7 (Man)3 (Asn)1. Reaction R05992. No gene is listed for this step.
Step 7: From the product of step 2: (GlcNAc)4 (Man)3 (Asn)1 => Core fucose. GDP-L-fucose + G00015 <=> GDP + Core fucose (R05988, EC 2.4.1.68). Catalysed by glycoprotein 6-alpha-L-fucosyltransferase: FucT6 (108909036).
Step 8: Core fucose => (Gal)2 (GlcNAc)4 (LFuc)1 (Man)3 (Asn)1. Reaction R05989. No gene is listed for this step.
Step 9: (Gal)2 (GlcNAc)4 (LFuc)1 (Man)3 (Asn)1 => DS 3. Reaction R05990. No gene is listed for this step.

Further reactions:
  (Glc)3 (GlcNAc)2 (Man)9 (PP-Dol)1 + Protein asparagine => Dolichyl diphosphate + (Glc)3 (GlcNAc)2 (Man)9 (Asn)1. Protein asparagine + G00008 <=> Dolichyl diphosphate + G00009 (R05976, EC 2.4.99.18). Catalysed by dolichyl-diphosphooligosaccharide---protein glycosyltransferase subunit 4: 108915419; dolichyl-diphosphooligosaccharide---protein glycosyltransferase: Stt3B (108911652), Stt3A (108914991); dolichyl-diphosphooligosaccharide---protein glycosyltransferase subunit 1 (ribophorin I): 108909731; dolichyl-diphosphooligosaccharide---protein glycosyltransferase subunit 2 (ribophorin II): OstDelta (108903764); dolichyl-diphosphooligosaccharide---protein glycosyltransferase subunit DAD1/OST2: Dad1 (108907568); dolichyl-diphosphooligosaccharide---protein glycosyltransferase subunit DDOST/WBP1: Ost48 (108908081); dolichyl-diphosphooligosaccharide---protein glycosyltransferase subunit MAGT1/TUSC3: Ostgamma (108906412); oligosaccharyltransferase complex subunit OSTC: 108916283; transmembrane protein 258: kud (108908185); dolichyl-diphosphooligosaccharide--protein glycosyltransferase subunit KCP2: 108916924.
  Dolichol => Dolichyl phosphate. CTP + Dolichol <=> CDP + Dolichyl phosphate (R01018, EC 2.7.1.108). Catalysed by dolichol kinase: 108907694.
  GDP-mannose + Dolichyl phosphate => Dolichyl phosphate D-mannose. GDP-mannose + Dolichyl phosphate <=> GDP + Dolichyl phosphate D-mannose (R01009, EC 2.4.1.83). Catalysed by dolichol-phosphate mannosyltransferase: 108915496; dolichol-phosphate mannosyltransferase subunit 3: Dpm3 (108907005).
  (GlcNAc)2 (Man)5 (Asn)1 => (GlcNAc)3 (Man)5 (Asn)1. UDP-N-acetyl-D-glucosamine + G00012 <=> UDP + G00013 (R05983, EC 2.4.1.101). Catalysed by alpha-1,3-mannosyl-glycoprotein beta-1,2-N-acetylglucosaminyltransferase: 108914666.
  Dolichyl diphosphate => Dolichyl phosphate. Dolichyl diphosphate + H2O <=> Dolichyl phosphate + Orthophosphate (R01004, EC 3.6.1.43). Catalysed by dolichyldiphosphatase: 108916019.
  Polyprenol => Dolichol. Dolichol + NADP+ <=> Polyprenol + NADPH + H+ (R12299, EC 1.3.1.94). Catalysed by 3-oxo-5-alpha-steroid 4-dehydrogenase 3 / polyprenol reductase: 108917481.
  ditrans,polycis-Polyprenal => Dolichal. Dolichal + NADP+ <=> ditrans,polycis-Polyprenal + NADPH + H+ (R13444, EC 1.3.1.94). Catalysed by 3-oxo-5-alpha-steroid 4-dehydrogenase 3 / polyprenol reductase: 108917481.

Interactions and regulation (reference wiring, genes placed by orthology):
  alpha-Man-Ib is linked to 108909205 [MAN1A_C] (relation type not given).
  108909205 [MAN1A_C] is linked to 108914666 [MGAT1] (relation type not given).

Name of this pathway: N-Glycan biosynthesis - Anoplophora glabripennis (Asian longhorned beetle)
KEGG pathway agb00510
Class: Metabolism > Glycan biosynthesis and metabolism

N-glycans or asparagine-linked glycans are major constituents of glycoproteins in eukaryotes. N-glycans are covalently attached to asparagine with the consensus sequence of Asn-X-Ser/Thr by an N-glycosidic bond, GlcNAc b1- Asn. Biosynthesis of N-glycans begins on the cytoplasmic face of the ER membrane with the transferase reaction of UDP-GlcNAc and the lipid-like precursor P-Dol (dolichol phosphate) to generate GlcNAc a1- PP-Dol. After sequential addition of monosaccharides by ALG glycosyltransferases, the N-glycan precursor is attached by the OST (oligosaccharyltransferase) complex to the polypeptide chain that is being synthesized and translocated through the ER membrane. The protein-bound N-glycan precursor is subsequently trimmed, extended, and modified in the ER and Golgi by a complex series of reactions catalyzed by membrane-bound glycosidases and glycosyltransferases. N-glycans thus synthesized are classified into three types: high-mannose type, complex type, and hybrid type. Defects in N-glycan biosynthesis lead to a variety of human diseases known as congenital disorders of glycosylation.

Modules complete in this genome:
  N-glycan precursor biosynthesis (M00055)
  N-glycosylation by oligosaccharyltransferase (M00072)
  N-glycan precursor trimming (M00073)
